Glycine, serine and threonine metabolism - Bemisia tabaci (sweet potato whitefly)
KEGG pathway btab00260
Organism: Bemisia tabaci (sweet potato whitefly) (Eukaryotes > Animals > Insects > other Insecta)
Derived from the reference map by orthology, which does not show that the pathway is active here.
Class: Metabolism > Amino acid metabolism

Serine biosynthesis, glycerate-3P => serine (module M00020, complete in this genome)
(1) 3-Phospho-D-glycerate <=> 3-Phosphonooxypyruvate. 3-Phospho-D-glycerate + NAD+ <=> 3-Phosphonooxypyruvate + NADH + H+ (R01513, EC 1.1.1.95). Catalysed by D-3-phosphoglycerate dehydrogenase / 2-oxoglutarate reductase: 109030168.
(2) 3-Phosphonooxypyruvate <=> O-Phospho-L-serine. O-Phospho-L-serine + 2-Oxoglutarate <=> 3-Phosphonooxypyruvate + L-Glutamate (R04173, EC 2.6.1.52). Catalysed by phosphoserine aminotransferase: 109037574.
(3) O-Phospho-L-serine => L-Serine. O-Phospho-L-serine + H2O <=> L-Serine + Orthophosphate (R00582, EC 3.1.3.3). Catalysed by phosphoserine phosphatase: 109038386.

Glycine cleavage system (module M00621, complete in this genome)
(1) Glycine + Lipoylprotein <=> [Protein]-S8-aminomethyldihydrolipoyllysine + CO2 (R03425, EC 1.4.4.2). Catalysed by glycine cleavage system P protein (glycine dehydrogenase): 109039911.
(2) [Protein]-S8-aminomethyldihydrolipoyllysine + Tetrahydrofolate <=> Dihydrolipoylprotein + 5,10-Methylenetetrahydrofolate + Ammonia (R04125, EC 2.1.2.10). Catalysed by glycine cleavage system T protein (aminomethyltransferase): 109043244.
(3) Dihydrolipoylprotein => Lipoylprotein. Dihydrolipoylprotein + NAD+ <=> Lipoylprotein + NADH + H+ (R03815, EC 1.8.1.4). Catalysed by dihydrolipoyl dehydrogenase: 109032698.
(4) From the substrate of step 2: Glycine + Tetrahydrofolate => Ammonia + 5,10-Methylenetetrahydrofolate. Glycine + Tetrahydrofolate + NAD+ <=> 5,10-Methylenetetrahydrofolate + Ammonia + CO2 + NADH + H+ (R01221, EC 1.4.1.27). Catalysed by glycine cleavage system P protein (glycine dehydrogenase): 109039911; dihydrolipoyl dehydrogenase: 109032698; glycine cleavage system T protein (aminomethyltransferase): 109043244; glycine cleavage system H protein: ppl (109044406).

Cysteine biosynthesis, homocysteine + serine => cysteine (module M00338, complete in this genome)
(1) L-Serine + L-Homocysteine => L-Cystathionine. L-Serine + L-Homocysteine <=> L-Cystathionine + H2O (R01290, EC 4.2.1.22). Catalysed by cystathionine beta-synthase: Cbs (109033511).
(2) L-Cystathionine <=> L-Cysteine. L-Cystathionine + H2O <=> L-Cysteine + Ammonia + 2-Oxobutanoate (R01001, EC 4.4.1.1). Catalysed by cystathionine gamma-lyase: 109035030, 109040361.

Further reactions
  Glycine <=> L-Serine. 5,10-Methylenetetrahydrofolate + Glycine + H2O <=> Tetrahydrofolate + L-Serine (R00945, EC 2.1.2.1). Catalysed by glycine hydroxymethyltransferase: Shmt (109035477), 109039511.
  L-Serine => Pyruvate. L-Serine <=> Pyruvate + Ammonia (R00220, EC 4.3.1.19). Catalysed by threonine dehydratase: Srr (109034054).
  Betaine aldehyde => Betaine. Betaine aldehyde + NAD+ + H2O <=> Betaine + NADH + 2 H+ (R02565, EC 1.2.1.8). Catalysed by aldehyde dehydrogenase family 7 member A1: Aldh7A1 (109031859).
  Betaine aldehyde => Betaine. Betaine aldehyde + NADP+ + H2O <=> Betaine + NADPH + 2 H+ (R02566, EC 1.2.1.8). Catalysed by aldehyde dehydrogenase family 7 member A1: Aldh7A1.
  L-Threonine <=> Glycine. L-Threonine <=> Glycine + Acetaldehyde (R00751, EC 4.1.2.48). Catalysed by threonine aldolase: 109037639.
  Glycine <=> Glyoxylate. Glycine + 2-Oxoglutarate <=> Glyoxylate + L-Glutamate (R00372, EC 2.6.1.44). Catalysed by alanine-glyoxylate transaminase / (R)-3-amino-2-methylpropionate-pyruvate transaminase: 109036563.
  Glycine => 5-Aminolevulinate. Succinyl-CoA + Glycine <=> 5-Aminolevulinate + CoA + CO2 (R00830, EC 2.3.1.37). Catalysed by 5-aminolevulinate synthase: Alas (109033807).
  Glycine <=> L-Allothreonine. L-Allothreonine <=> Glycine + Acetaldehyde (R06171, EC 4.1.2.48). Catalysed by threonine aldolase: 109037639.
  L-Threonine => 2-Oxobutanoate. L-Threonine <=> 2-Oxobutanoate + Ammonia (R00996, EC 4.3.1.19). Catalysed by threonine dehydratase: Srr.
  L-Serine => L-Cysteine. L-Serine + Hydrogen sulfide <=> L-Cysteine + H2O (R00891, EC 4.2.1.22). Catalysed by cystathionine beta-synthase: Cbs.
  D-Glycerate <=> Hydroxypyruvate. D-Glycerate + NAD+ <=> Hydroxypyruvate + NADH + H+ (R01388, EC 1.1.1.81). Catalysed by glyoxylate/hydroxypyruvate reductase: 109029821, 109036768, 109038807, 109039985, 109041249.
  D-Glycerate <=> Hydroxypyruvate. D-Glycerate + NADP+ <=> Hydroxypyruvate + NADPH + H+ (R01392, EC 1.1.1.79, 1.1.1.81). Catalysed by glyoxylate/hydroxypyruvate reductase: 109029821, 109036768, 109038807, 109039985, 109041249.
  D-Glycerate => 2-Phospho-D-glycerate. D-Glycerate + ATP <=> 2-Phospho-D-glycerate + ADP (R08572, EC 2.7.1.165). Catalysed by glycerate 2-kinase: 109030537.
  2-Phospho-D-glycerate <=> 3-Phospho-D-glycerate (R01518, EC 5.4.2.11). Catalysed by 2,3-bisphosphoglycerate-dependent phosphoglycerate mutase: Pglym78 (109035417).

Modules complete in this genome
  Serine biosynthesis, glycerate-3P => serine (M00020)
  Cysteine biosynthesis, homocysteine + serine => cysteine (M00338)
  Glycine cleavage system (M00621)
